Fluorobenzoate degradation - Trichothermofontia sichuanensis
KEGG pathway tsz00364
Organism: Trichothermofontia sichuanensis (Prokaryotes > Bacteria > Cyanobacteriota > Trichothermofontia)
The steps and any description are KEGG's general ones. This genome's genes are matched to them by orthology.
Class: Metabolism > Xenobiotics biodegradation and metabolism

## Reactions
- 5-Fluoromuconolactone => 2-Maleylacetate. 5-Fluoromuconolactone + H2O <=> 2-Maleylacetate + Hydrofluoric acid (R08120, EC 3.1.1.45). Catalysed by carboxymethylenebutenolidase: OOK60_10445.
- 4-Fluoromuconolactone => 2-Maleylacetate. 4-Fluoromuconolactone + H2O <=> 2-Maleylacetate + Hydrofluoric acid (R08121, EC 3.1.1.45). Catalysed by carboxymethylenebutenolidase: OOK60_10445.
